One subsystem of EMBL GEMs Acidovorax radicis N35, a genome-scale metabolic model of Acidovorax radicis N35: 3 reactions and 4 genes.
The model file names no subsystems; reactions are grouped by the subsystem or pathway that their identifiers have in BiGG, VMH, KEGG or MetaCyc, so a group may be only a fragment of its pathway.

1. D Fructose 1 phosphate D glyceraldehyde 3 phosphate lyase, EC 4.1.2.13
   D-Fructose 1-phosphate ⇌ Dihydroxyacetone phosphate + D-Glyceraldehyde  (cytosol)
   Genes: WP_010464287.1 or WP_010465424.1

2. Mannose 1 phosphate guanylyltransferase, EC 2.7.7.13
   GTP + H+ + D-Mannose 1-phosphate → GDP-D-mannose + Diphosphate  (cytosol)
   Genes: WP_010464303.1

3. D sorbitol dehydrogenase  D fructose producing, EC 1.1.1.15
   NAD+ + D-Sorbitol → D-Fructose + H+ + NADH  (cytosol)
   Genes: WP_010460985.1

Subsystem: Fructose and mannose metabolism